Fatty acid biosynthesis in Streptomyces caelestis

Class: Lipid metabolism. Proteins placed by automatic annotation (unreviewed entries).

Member: beta-ketoacyl-[acyl-carrier-protein] synthase III (EC 2.3.1.180). Genes: fabH (ADK41_23845, A0A0M8QMV4), fabH (ADK41_09490, A0A0M9X9L7), fabH (ADK41_25960, A0A0N0S5H5), fabH (HDA41_002470, A0A7W9H353), fabH (HDA41_000097, A0A7W9LQ56), fabH (HDA41_006845, A0A7W9LWN5)
  malonyl-[ACP] + acetyl-CoA + H(+) = 3-oxobutanoyl-[ACP] + CO2 + CoA [RHEA:12080]
Member: 3-oxoacyl-[acyl-carrier-protein] reductase (EC 1.1.1.100). Genes: ADK41_16550 (A0A0M8QJB8), HDA41_001781 (A0A7W9H164)
  a (3R)-hydroxyacyl-[ACP] + NADP(+) = a 3-oxoacyl-[ACP] + NADPH + H(+) [RHEA:17397]
Member: beta-ketoacyl-[acyl-carrier-protein] synthase I (EC 2.3.1.41); beta-ketoacyl-[acyl-carrier-protein] synthase II (EC 2.3.1.179). Genes: ADK41_23855 (A0A0M9X773), HDA41_002472 (A0A7W9H2I7)
  a fatty acyl-[ACP] + malonyl-[ACP] + H(+) = a 3-oxoacyl-[ACP] + holo-[ACP] + CO2 [RHEA:22836]
  (9Z)-hexadecenoyl-[ACP] + malonyl-[ACP] + H(+) = 3-oxo-(11Z)-octadecenoyl-[ACP] + holo-[ACP] + CO2 [RHEA:55040]
Other members. Genes: acpP (ADK41_23850, A0A0N0S5J3), acpP (HDA41_002471, A0A7W9H2J3)
